Regulon: Cagra.1085s0045 targets
Species: Capsella grandiflora
Database: PlantRegMap
Method: promoter scan with the factor's binding motif, no further support

Genes with the motif in their promoter (861):
Cagra.0050s0038, Cagra.8005s0001, Cagra.3501s0115, Cagra.3432s0013, Cagra.6160s0035, Cagra.3790s0001, Cagra.3784s0001, Cagra.14982s0002, Cagra.1508s0009, Cagra.0716s0057, Cagra.1981s0025, Cagra.0026s0015, Cagra.1189s0030, Cagra.6307s0002, Cagra.18298s0001, Cagra.3392s0012, Cagra.1261s0027, Cagra.0635s0042, Cagra.6539s0001, Cagra.0402s0034, Cagra.3467s0057, Cagra.1681s0033, Cagra.2248s0014, Cagra.1097s0007, Cagra.1629s0007,
Cagra.5341s0004, Cagra.7290s0002, Cagra.4085s0002, Cagra.3696s0007, Cagra.5527s0004, Cagra.1917s0015, Cagra.1361s0049, Cagra.3793s0010, Cagra.2848s0039, Cagra.1264s0009, Cagra.13389s0008, Cagra.8123s0003, Cagra.1822s0043, Cagra.2906s0001, Cagra.2261s0007, Cagra.2238s0016, Cagra.0805s0012, Cagra.1013s0046, Cagra.2315s0010, Cagra.6943s0013, Cagra.12428s0002, Cagra.1261s0013, Cagra.5650s0019, Cagra.0133s0101, Cagra.9536s0025,
Cagra.5414s0016, Cagra.1695s0023, Cagra.2181s0004, Cagra.0277s0033, Cagra.1681s0032, Cagra.4237s0007, Cagra.1549s0007, Cagra.2864s0008, Cagra.3793s0011, Cagra.2238s0041, Cagra.0205s0007, Cagra.1642s0036, Cagra.0448s0048, Cagra.0114s0080, Cagra.6942s0005, Cagra.6788s0003, Cagra.1642s0076, Cagra.1043s0018, Cagra.2007s0012, Cagra.2204s0003, Cagra.3264s0004, Cagra.0568s0218, Cagra.14002s0008, Cagra.3501s0066, Cagra.0558s0013,
Cagra.1317s0013, Cagra.15036s0017, Cagra.0551s0021, Cagra.0114s0028, Cagra.1508s0126, Cagra.3954s0023, Cagra.0050s0045, Cagra.1681s0044, Cagra.1226s0063, Cagra.1822s0033, Cagra.10374s0002, Cagra.0613s0004, Cagra.4093s0015, Cagra.0248s0057, Cagra.0834s0029, Cagra.1013s0015, Cagra.4909s0019, Cagra.0568s0072, Cagra.1945s0008, Cagra.2369s0001, Cagra.0568s0184, Cagra.4909s0018, Cagra.1582s0024, Cagra.14164s0001, Cagra.8632s0016,
Cagra.2641s0013, Cagra.6777s0016, Cagra.3126s0007, Cagra.1961s0046, Cagra.8632s0015, Cagra.6981s0003, Cagra.7520s0002, Cagra.0664s0031, Cagra.0244s0003, Cagra.0450s0026, Cagra.27711s0001, Cagra.4395s0162, Cagra.1148s0014, Cagra.1004s0010, Cagra.3528s0010, Cagra.1508s0164, Cagra.1671s0005, Cagra.1671s0023, Cagra.1655s0020, Cagra.0133s0123, Cagra.12385s0014, Cagra.0084s0063, Cagra.2240s0054, Cagra.2636s0007, Cagra.4290s0014,
Cagra.3782s0006, Cagra.0609s0004, Cagra.0096s0054, Cagra.3474s0023, Cagra.0016s0004, Cagra.2236s0021, Cagra.5414s0012, Cagra.1961s0047, Cagra.0926s0099, Cagra.2350s0073, Cagra.18548s0001, Cagra.0542s0003, Cagra.2350s0066, Cagra.4153s0003, Cagra.0542s0047, Cagra.0690s0045, Cagra.2073s0001, Cagra.1671s0263, Cagra.4091s0001, Cagra.1562s0035, Cagra.4395s0142, Cagra.6617s0006, Cagra.0882s0003, Cagra.4456s0018, Cagra.0716s0047,
Cagra.1884s0002, Cagra.2027s0004, Cagra.0860s0018, Cagra.0056s0020, Cagra.19171s0002, Cagra.0026s0065, Cagra.2117s0033, Cagra.6652s0001, Cagra.0402s0008, Cagra.0690s0054, Cagra.5456s0001, Cagra.0926s0048, Cagra.8274s0001, Cagra.0542s0048, Cagra.0993s0090, Cagra.0736s0035, Cagra.1671s0038, Cagra.1261s0005, Cagra.13596s0007, Cagra.0334s0006, Cagra.1036s0064, Cagra.0147s0051, Cagra.1125s0012, Cagra.1080s0005, Cagra.2438s0009,
Cagra.9536s0009, Cagra.2374s0065, Cagra.0909s0001, Cagra.4456s0016, Cagra.0643s0001, Cagra.1508s0097, Cagra.4395s0111, Cagra.1336s0003, Cagra.3704s0005, Cagra.6368s0004, Cagra.6622s0015, Cagra.0824s0110, Cagra.1383s0023, Cagra.1361s0064, Cagra.0147s0071, Cagra.2235s0013, Cagra.2471s0004, Cagra.2007s0035, Cagra.2238s0042, Cagra.0824s0017, Cagra.7526s0028, Cagra.0664s0081, Cagra.4395s0076, Cagra.2564s0006, Cagra.6845s0020,
Cagra.0993s0072, Cagra.1626s0001, Cagra.0077s0011, Cagra.1317s0014, Cagra.1268s0044, Cagra.1062s0058, Cagra.3166s0073, Cagra.0897s0090, Cagra.6369s0007, Cagra.4395s0137, Cagra.1111s0033, Cagra.8516s0001, Cagra.1131s0011, Cagra.6273s0002, Cagra.4243s0001, Cagra.1194s0036, Cagra.2776s0022, Cagra.8545s0002, Cagra.1945s0013, Cagra.6845s0047, Cagra.0993s0060, Cagra.0255s0026, Cagra.0389s0011, Cagra.7100s0004, Cagra.1968s0152,
Cagra.0925s0019, Cagra.1659s0001, Cagra.0802s0015, Cagra.0417s0015, Cagra.0716s0093, Cagra.16435s0010, Cagra.0664s0012, Cagra.0569s0005, Cagra.2848s0076, Cagra.3790s0004, Cagra.3696s0003, Cagra.0495s0056, Cagra.3373s0056, Cagra.0917s0037, Cagra.0277s0004, Cagra.2252s0006, Cagra.0179s0033, Cagra.4961s0007, Cagra.4395s0182, Cagra.1433s0006, Cagra.4205s0005, Cagra.12076s0007, Cagra.0568s0190, Cagra.0316s0073, Cagra.0926s0038,
Cagra.1671s0171, Cagra.0568s0157, Cagra.3086s0004, Cagra.0566s0007, Cagra.7672s0001, Cagra.2897s0002, Cagra.0612s0034, Cagra.4243s0004, Cagra.1195s0014, Cagra.0808s0008, Cagra.0450s0018, Cagra.0050s0121, Cagra.3628s0010, Cagra.1671s0322, Cagra.11916s0001, Cagra.4694s0007, Cagra.5627s0005, Cagra.7985s0003, Cagra.4586s0009, Cagra.0531s0003, Cagra.1968s0076, Cagra.0596s0052, Cagra.2481s0009, Cagra.2098s0040, Cagra.4396s0033,
Cagra.2295s0002, Cagra.2179s0005, Cagra.0410s0012, Cagra.1013s0028, Cagra.2350s0108, Cagra.2625s0011, Cagra.1508s0150, Cagra.1036s0041, Cagra.2192s0005, Cagra.5414s0049, Cagra.4610s0003, Cagra.0932s0002, Cagra.2179s0004, Cagra.2961s0035, Cagra.0690s0029, Cagra.0824s0089, Cagra.8005s0024, Cagra.1508s0100, Cagra.0050s0101, Cagra.2641s0019, Cagra.0338s0012, Cagra.0736s0040, Cagra.4138s0042, Cagra.5494s0019, Cagra.4808s0001,
Cagra.2248s0001, Cagra.5118s0015, Cagra.0050s0118, Cagra.3427s0006, Cagra.14044s0003, Cagra.1361s0026, Cagra.4923s0004, Cagra.0716s0032, Cagra.0228s0025, Cagra.1822s0051, Cagra.1981s0024, Cagra.6388s0001, Cagra.2235s0026, Cagra.2848s0063, Cagra.1013s0031, Cagra.0917s0035, Cagra.1742s0028, Cagra.0998s0019, Cagra.7055s0012, Cagra.1504s0009, Cagra.1361s0071, Cagra.21346s0001, Cagra.3501s0031, Cagra.1619s0006, Cagra.0154s0041,
Cagra.0338s0001, Cagra.8641s0004, Cagra.1671s0400, Cagra.11315s0007, Cagra.1398s0013, Cagra.1189s0027, Cagra.1261s0003, Cagra.0248s0139, Cagra.2098s0032, Cagra.0824s0052, Cagra.0751s0007, Cagra.9501s0013, Cagra.2637s0001, Cagra.2552s0017, Cagra.16117s0002, Cagra.14769s0001, Cagra.2774s0006, Cagra.2236s0030, Cagra.3514s0002, Cagra.4673s0002, Cagra.0202s0025, Cagra.0568s0178, Cagra.2007s0055, Cagra.1268s0034, Cagra.1226s0075,
Cagra.1797s0001, Cagra.3696s0005, Cagra.0056s0010, Cagra.2489s0007, Cagra.1460s0001, Cagra.1226s0090, Cagra.1329s0007, Cagra.8005s0016, Cagra.6738s0003, Cagra.0753s0014, Cagra.3356s0042, Cagra.0612s0029, Cagra.5180s0003, Cagra.3501s0163, Cagra.3395s0004, Cagra.0139s0005, Cagra.0534s0025, Cagra.0993s0118, Cagra.6594s0003, Cagra.0568s0106, Cagra.15036s0053, Cagra.0050s0067, Cagra.6133s0002, Cagra.1725s0139, Cagra.6777s0004,
Cagra.0824s0011, Cagra.0022s0002, Cagra.4138s0033, Cagra.1268s0045, Cagra.0483s0030, Cagra.1097s0011, Cagra.0334s0022, Cagra.21735s0002, Cagra.7286s0008, Cagra.3997s0001, Cagra.2774s0012, Cagra.4849s0013, Cagra.2515s0007, Cagra.4006s0036, Cagra.1696s0043, Cagra.9801s0014, Cagra.3375s0004, Cagra.2098s0033, Cagra.0804s0006, Cagra.0821s0002, Cagra.0664s0054, Cagra.4395s0152, Cagra.0334s0005, Cagra.15569s0001, Cagra.0147s0038,
Cagra.0487s0014, Cagra.2238s0022, Cagra.0430s0050, Cagra.21019s0001, Cagra.1696s0042, Cagra.1822s0044, Cagra.1838s0041, Cagra.0998s0024, Cagra.2383s0008, Cagra.0596s0063, Cagra.6845s0031, Cagra.2080s0001, Cagra.2346s0010, Cagra.4003s0014, Cagra.0562s0042, Cagra.1131s0008, Cagra.0917s0046, Cagra.2175s0007, Cagra.5118s0049, Cagra.0807s0022, Cagra.0248s0022, Cagra.4137s0004, Cagra.0352s0013, Cagra.1508s0116, Cagra.9757s0001,
Cagra.6942s0050, Cagra.1742s0021, Cagra.0753s0011, Cagra.0007s0087, Cagra.2438s0032, Cagra.2007s0002, Cagra.13596s0005, Cagra.0542s0011, Cagra.4399s0009, Cagra.16630s0010, Cagra.4396s0042, Cagra.4003s0039, Cagra.2622s0029, Cagra.1062s0049, Cagra.3474s0014, Cagra.4734s0007, Cagra.4395s0199, Cagra.1725s0015, Cagra.5650s0002, Cagra.3501s0061, Cagra.4395s0206, Cagra.0802s0014, Cagra.0799s0059, Cagra.8367s0003, Cagra.4538s0003,
Cagra.2306s0028, Cagra.21986s0010, Cagra.0891s0091, Cagra.15822s0002, Cagra.0542s0016, Cagra.0834s0041, Cagra.3380s0004, Cagra.1671s0321, Cagra.9559s0005, Cagra.0698s0032, Cagra.2350s0041, Cagra.9553s0001, Cagra.5118s0006, Cagra.0133s0066, Cagra.12495s0001, Cagra.3055s0009, Cagra.0239s0070, Cagra.3373s0016, Cagra.0417s0011, Cagra.9332s0003, Cagra.3434s0002, Cagra.0062s0008, Cagra.1629s0073, Cagra.6814s0003, Cagra.2093s0001,
Cagra.1078s0004, Cagra.0389s0014, Cagra.2117s0065, Cagra.3545s0006, Cagra.3678s0006, Cagra.6863s0001, Cagra.1225s0090, Cagra.4395s0149, Cagra.9801s0021, Cagra.0083s0011, Cagra.2418s0012, Cagra.1561s0034, Cagra.0834s0016, Cagra.0007s0045, Cagra.0493s0014, Cagra.0570s0006, Cagra.2117s0049, Cagra.0824s0078, Cagra.3132s0006, Cagra.0316s0053, Cagra.1917s0022, Cagra.2515s0042, Cagra.6508s0003, Cagra.3138s0012, Cagra.22783s0001,
Cagra.0639s0001, Cagra.2515s0068, Cagra.12607s0002, Cagra.6034s0001, Cagra.0551s0041, Cagra.0096s0044, Cagra.8576s0002, Cagra.0993s0091, Cagra.0147s0049, Cagra.7786s0011, Cagra.0925s0042, Cagra.2564s0026, Cagra.0053s0005, Cagra.4003s0031, Cagra.2175s0015, Cagra.2175s0027, Cagra.12696s0005, Cagra.0824s0070, Cagra.2848s0007, Cagra.0943s0001, Cagra.0807s0023, Cagra.1189s0029, Cagra.2858s0006, Cagra.0769s0023, Cagra.16111s0010,
Cagra.0943s0007, Cagra.0133s0031, Cagra.1671s0031, Cagra.0796s0031, Cagra.0255s0016, Cagra.0380s0087, Cagra.1822s0018, Cagra.1671s0289, Cagra.2179s0025, Cagra.0605s0033, Cagra.8452s0003, Cagra.7028s0001, Cagra.0884s0008, Cagra.0114s0032, Cagra.0897s0041, Cagra.11075s0001, Cagra.3631s0013, Cagra.9655s0001, Cagra.0147s0002, Cagra.1103s0004, Cagra.4396s0039, Cagra.0569s0027, Cagra.4472s0002, Cagra.0263s0005, Cagra.0562s0046,
Cagra.0926s0077, Cagra.0605s0004, Cagra.0946s0009, Cagra.1721s0001, Cagra.2374s0070, Cagra.0084s0067, Cagra.0846s0014, Cagra.2238s0063, Cagra.7458s0002, Cagra.4395s0017, Cagra.4290s0008, Cagra.2346s0021, Cagra.0026s0020, Cagra.3125s0007, Cagra.8545s0001, Cagra.8641s0005, Cagra.9501s0004, Cagra.2387s0005, Cagra.3823s0001, Cagra.16943s0005, Cagra.5414s0047, Cagra.0239s0049, Cagra.2235s0021, Cagra.1626s0041, Cagra.0342s0021,
Cagra.3467s0025, Cagra.1968s0095, Cagra.0248s0135, Cagra.0645s0008, Cagra.2197s0004, Cagra.0380s0025, Cagra.4205s0001, Cagra.0216s0035, Cagra.4395s0110, Cagra.7750s0002, Cagra.2527s0002, Cagra.1961s0060, Cagra.2151s0002, Cagra.0301s0027, Cagra.1043s0040, Cagra.1378s0003, Cagra.24333s0001, Cagra.1264s0001, Cagra.5198s0005, Cagra.7053s0010, Cagra.0433s0003, Cagra.1655s0028, Cagra.3356s0079, Cagra.3055s0005, Cagra.0686s0070,
Cagra.5249s0011, Cagra.1914s0027, Cagra.1504s0026, Cagra.0483s0080, Cagra.2848s0046, Cagra.0891s0023, Cagra.7048s0004, Cagra.3356s0058, Cagra.1772s0005, Cagra.1968s0058, Cagra.0147s0057, Cagra.1822s0040, Cagra.2252s0019, Cagra.1850s0010, Cagra.0450s0008, Cagra.0277s0013, Cagra.0605s0032, Cagra.0487s0013, Cagra.1189s0003, Cagra.2935s0005, Cagra.2564s0021, Cagra.0569s0031, Cagra.0026s0016, Cagra.3807s0059, Cagra.0157s0008,
Cagra.1905s0008, Cagra.0084s0014, Cagra.2848s0054, Cagra.1268s0041, Cagra.6152s0007, Cagra.4205s0004, Cagra.2692s0030, Cagra.2238s0091, Cagra.6034s0002, Cagra.19572s0005, Cagra.2281s0018, Cagra.6989s0001, Cagra.4011s0007, Cagra.1456s0001, Cagra.0891s0098, Cagra.1671s0307, Cagra.13406s0004, Cagra.0578s0030, Cagra.0050s0078, Cagra.0998s0020, Cagra.15036s0043, Cagra.0664s0053, Cagra.2428s0009, Cagra.0050s0079, Cagra.1305s0008,
Cagra.1225s0063, Cagra.5954s0015, Cagra.1671s0388, Cagra.3181s0023, Cagra.0605s0060, Cagra.3264s0010, Cagra.1062s0004, Cagra.0133s0100, Cagra.3392s0021, Cagra.0090s0021, Cagra.0133s0111, Cagra.3823s0014, Cagra.1211s0003, Cagra.0026s0002, Cagra.10339s0001, Cagra.0228s0054, Cagra.1472s0008, Cagra.14044s0002, Cagra.0701s0029, Cagra.2848s0030, Cagra.2636s0027, Cagra.12798s0001, Cagra.2179s0003, Cagra.1838s0014, Cagra.0050s0017,
Cagra.3924s0004, Cagra.0050s0021, Cagra.1954s0018, Cagra.4093s0011, Cagra.9217s0014, Cagra.1211s0017, Cagra.1681s0005, Cagra.1725s0025, Cagra.3782s0035, Cagra.0531s0004, Cagra.3675s0005, Cagra.9536s0024, Cagra.4538s0001, Cagra.2636s0023, Cagra.0558s0010, Cagra.13768s0011, Cagra.1194s0035, Cagra.1225s0114, Cagra.1383s0082, Cagra.3432s0012, Cagra.4205s0006, Cagra.5961s0008, Cagra.0613s0012, Cagra.6169s0001, Cagra.0084s0041,
Cagra.3675s0012, Cagra.2179s0006, Cagra.3631s0016, Cagra.8024s0011, Cagra.5527s0003, Cagra.0993s0015, Cagra.3388s0002, Cagra.0629s0017, Cagra.1850s0006, Cagra.3839s0010, Cagra.12398s0002, Cagra.0882s0001, Cagra.0487s0007, Cagra.2087s0002, Cagra.3359s0008, Cagra.1917s0017, Cagra.0084s0040, Cagra.4395s0150, Cagra.23315s0001, Cagra.0925s0027, Cagra.1336s0016, Cagra.0537s0013, Cagra.0277s0029, Cagra.4395s0113, Cagra.13237s0002,
Cagra.2197s0043, Cagra.0799s0074, Cagra.0352s0028, Cagra.0570s0010, Cagra.0562s0033, Cagra.5641s0061, Cagra.3467s0056, Cagra.0160s0007, Cagra.0578s0073, Cagra.6814s0002, Cagra.3364s0019, Cagra.0690s0025, Cagra.0147s0003, Cagra.3706s0016, Cagra.1671s0048, Cagra.0495s0007, Cagra.1642s0099, Cagra.1261s0018, Cagra.1398s0040, Cagra.0104s0027, Cagra.3628s0002, Cagra.1078s0018, Cagra.3217s0006, Cagra.0834s0017, Cagra.1725s0010,
Cagra.0799s0060, Cagra.1696s0013, Cagra.1225s0009, Cagra.1595s0014, Cagra.1725s0126, Cagra.1131s0013, Cagra.0495s0029, Cagra.0434s0025, Cagra.3892s0003, Cagra.0612s0015, Cagra.1085s0051, Cagra.1148s0008, Cagra.2935s0003, Cagra.3704s0007, Cagra.5742s0002, Cagra.0569s0021, Cagra.0926s0084, Cagra.0834s0023, Cagra.0993s0023, Cagra.1226s0070, Cagra.1671s0095, Cagra.2935s0004, Cagra.0753s0041, Cagra.1398s0014, Cagra.0804s0003,
Cagra.1735s0005, Cagra.0753s0032, Cagra.3706s0018, Cagra.1582s0004, Cagra.0993s0016, Cagra.2097s0033, Cagra.0026s0021, Cagra.0925s0044, Cagra.15822s0001, Cagra.0753s0013, Cagra.12845s0001, Cagra.3706s0014, Cagra.2236s0037, Cagra.0154s0003, Cagra.0239s0069, Cagra.0154s0031, Cagra.23565s0007, Cagra.8874s0012, Cagra.0026s0075, Cagra.2007s0044, Cagra.1876s0005, Cagra.1671s0181, Cagra.0402s0055, Cagra.24722s0001, Cagra.2793s0010,
Cagra.15853s0001, Cagra.2428s0010, Cagra.0301s0085, Cagra.0812s0027, Cagra.2374s0009, Cagra.1597s0009, Cagra.0799s0066, Cagra.0878s0012, Cagra.0450s0014, Cagra.3474s0013, Cagra.0568s0166, Cagra.1822s0091, Cagra.1216s0017, Cagra.0228s0026, Cagra.0096s0067, Cagra.4909s0053, Cagra.4247s0016, Cagra.0683s0004, Cagra.0352s0029, Cagra.6160s0039, Cagra.6757s0001, Cagra.9217s0031, Cagra.17254s0001, Cagra.3807s0043, Cagra.12696s0003,
Cagra.2882s0008, Cagra.13886s0002, Cagra.3501s0136, Cagra.4764s0002, Cagra.0301s0028, Cagra.4648s0001, Cagra.0050s0022, Cagra.3182s0001, Cagra.3356s0025, Cagra.22079s0002, Cagra.7242s0007, Cagra.1721s0004, Cagra.1310s0007, Cagra.1226s0065, Cagra.6624s0027, Cagra.0133s0115, Cagra.2117s0056, Cagra.1317s0009, Cagra.1968s0082, Cagra.0202s0034, Cagra.0917s0038, Cagra.0050s0052, Cagra.4137s0030, Cagra.3527s0065, Cagra.4694s0006,
Cagra.2350s0046, Cagra.0434s0036, Cagra.2925s0035, Cagra.7250s0003, Cagra.0277s0027, Cagra.1220s0008, Cagra.2381s0010, Cagra.1062s0050, Cagra.3542s0011, Cagra.2248s0018, Cagra.25917s0004
